One subsystem of Path2Models BMID000000142256, a genome-scale metabolic model of Halovivax ruber (strain DSM 18193 / JCM 13892 / XH-70): 1 reaction and 1 gene.
The model assigns no subsystems; reactions are grouped by the KEGG pathway of their KEGG reaction, so a group may be only a fragment of its pathway. Arrows are two-way because the pipeline did not curate directions.

reaction | equation | compartment | EC | gene rule | PMID
UDP-glucose:NAD+ 6-oxidoreductase | H2O + UDP-D-glucose(2-) + 2 NAD(+) <=> 3 H(+) + 2 NADH(2-) + UDP-alpha-D-glucuronate(3-) | intracellular | 1.1.1.22 | HALRU_RS05000 | -

Subsystem: Pentose and glucuronate interconversions